Organism: Mus musculus (translated from human by orthology)
Evidence: text mining, prediction, high-throughput screens or automatic expansion of pathway diagrams; not curated as such by hand

Text-mined or predicted regulation:
Znf263 (Zinc finger protein 263) regulates transcription of [this gene product] [PAZAR, DoRothEA confidence D; PMID 19887448]
Transcription factors without a cited paper, each regulates transcription of [this gene product]: Cebpa, Ctcf, Egr1, Ets1, Fos, Foxa1, Foxp1, Hnf4a, Mitf, Prdm14, Tfap2c [PAZAR, DoRothEA confidence D]; Tal1 [ENCODE-proximal]

Target: Trim67
Identifier: Q505D9
Protein name: Tripartite motif-containing protein 67